# Protein homeostasis > protein quality control > cytosolic  Hsp70 chaperone system > chaperone (Hsp70)

Organism: Setaria viridis
Source: MapMan bin assignment (PLAZA 5.0)

Genes assigned to this bin (7):
- LOC117836547 (heat shock 70 kDa protein 8)
- LOC117836872 (heat shock cognate 70 kDa protein)
- LOC117837312 (heat shock cognate 70 kDa protein 2)
- LOC117840145 (heat shock 70 kDa protein 4)
- LOC117847195 (heat shock 70 kDa protein 4)
- LOC117848470 (heat shock 70 kDa protein 4)
- LOC117855957 (heat shock 70 kDa protein)

Identifier: 19.1.5.1
Parent bin: Protein homeostasis > protein quality control > cytosolic  Hsp70 chaperone system
